A KEGG organism pathway
Organism: Pseudomonas hormoni (Prokaryotes > Bacteria > other Gammaproteobacteria > Pseudomonas)
Genes are placed on KEGG's reference pathway by orthology. The organism may not use every step.
Only part of this genome's gene assignments is listed here.

## Genes
dnaK (KJF94_00365): molecular chaperone DnaK [K04043]
groL (KJF94_20670): chaperonin GroEL [K04077; EC 5.6.1.7]
htpG (KJF94_05125): molecular chaperone HtpG [K04079]

This pathway is Integrated stress response (ISR) signaling pathway - Pseudomonas hormoni.
KEGG pathway phom04156
Class: Cellular Processes > Cell growth and death
